MapMan bin: Chromatin organisation > DNA methylation > RNA-directed DNA methylation (RdDM) pathway > RNA polymerase-IV-positioning factor (SHH)
Species: Aegilops tauschii
Database: MapMan bin assignment (PLAZA 5.0)
Identifier: 12.5.1.7
Parent bin: Chromatin organisation > DNA methylation > RNA-directed DNA methylation (RdDM) pathway

Genes assigned to this bin (2):
- AET6Gv21013800
- AET7Gv20575100
